Organism: Kosakonia oryzendophytica. Proteins placed by automatic annotation (unreviewed entries).

Sub-pathway: CMP-3-deoxy-D-manno-octulosonate from 3-deoxy-D-manno-octulosonate and CTP
Step 1 of 1: 3-deoxy-manno-octulosonate cytidylyltransferase (EC 2.7.7.38). Genes: kdsB (GA0061071_110181, A0A1C4D7S8)
  3-deoxy-alpha-D-manno-oct-2-ulosonate + CTP = CMP-3-deoxy-beta-D-manno-octulosonate + diphosphate [RHEA:23448]

Pathway: CMP-3-deoxy-D-manno-octulosonate biosynthesis (nucleotide-sugar biosynthesis) in Kosakonia oryzendophytica.
